Respiration in Lactobacillus jensenii 269 3
Subsystem of AGORA2 Lactobacillus jensenii 269 3, a genome-scale metabolic model of Lactobacillus jensenii 269 3, version 2.01. It holds 11 reactions and 16 genes.
Reactions are grouped by the subsystem they have in other AGORA2 strains.

1. ATP synthase (four protons for one ATP) (ATPS4), EC 3.6.3.14
   ADP [cytoplasm] + 4 H+ [extracellular] + phosphate [cytoplasm] => ATP [cytoplasm] + H2O [cytoplasm] + 3 H+ [cytoplasm]
   Genes: unknown gene and LACJE0001_RS07910 and LACJE0001_RS07905 and unknown gene and LACJE0001_RS07890 and LACJE0001_RS07900 and unknown genes and LACJE0001_RS07895

2. cytochrome oxidase bd (ubiquinol-8: 2 protons) (CYTBD), EC 1.10.3.14
   2 H+ [cytoplasm] + 0.5 O2 [cytoplasm] + Ubiquinol-8 [cytoplasm] => H2O [cytoplasm] + 2 H+ [extracellular] + Ubiquinone-8 [cytoplasm]
   Genes: 596325.3.921_17.peg or 596325.3.922_19.peg

3. Fe2 NAD oxidoreductase (FE2DH)
   2 Fe2+ + H+ + NAD+ <=> 2 Fe3+ + NADH  (cytoplasm)
   Genes: LACJE0001_RS03140

4. flavin reductase (NAD) (FLVRx), EC 1.5.1.36, 1.5.1.41
   H+ + NADH + Riboflavin => NAD+ + Reduced riboflavin  (cytoplasm)
   Genes: LACJE0001_RS02265

5. ferredoxin oxidoreductase (FRDOr), EC 1.18.1.2
   Reduced ferredoxin + NADP+ <=> Oxidized ferredoxin + H+ + NADPH  (cytoplasm)
   Genes: WP_048588015.1

6. hydrogenase (ubiquinone-8: 2 protons) (HYD1), EC 1.12.99.6
   Hydrogen [cytoplasm] + 2 H+ [cytoplasm] + Ubiquinone-8 [cytoplasm] => 2 H+ [extracellular] + Ubiquinol-8 [cytoplasm]
   Genes: unknown genes and (BUE77_RS02540 or LACJE0001_RS04695) and unknown genes

7. NADH dehydrogenase (ubiquinone-8 ) (NADH5), EC 1.6.5.3
   H+ + NADH + Ubiquinone-8 => NAD+ + Ubiquinol-8  (cytoplasm)
   Genes: BUE77_RS02570 or LACJE0001_RS01130 or LACJE0001_RS04725

8. NADH dehydrogenase (demethylmenaquinone-8 & 0 protons) (NADH9), EC 1.6.5.3
   2-Demethylmenaquinone 8 + H+ + NADH => 2-Demethylmenaquinol 8 + NAD+  (cytoplasm)
   Genes: LACJE0001_RS01130 or BUE77_RS02570 or LACJE0001_RS04725

9. sn-glycerol 3-phosphate:quinone oxidoreductase (SNG3PQOR)
   Glycerol 3-phosphate + Chinone <=> Dihydroxyacetone phosphate + Hydroquinone  (cytoplasm)
   Genes: BUE77_RS03215

10. cytochrome oxidase bd (menaquinol-8: 2 protons) (CYTBD2), EC 1.10.3.12
   2 H+ [cytoplasm] + Menaquinol 8 [cytoplasm] + 0.5 O2 [cytoplasm] => H2O [cytoplasm] + 2 H+ [extracellular] + Menaquinone 8 [cytoplasm]
   Genes: 596325.3.921_17.peg or 596325.3.922_19.peg

11. NADH dehydrogenase (menaquinone-8 & 0 protons) (NADH10), EC 1.6.5.3
   H+ + Menaquinone 8 + NADH => Menaquinol 8 + NAD+  (cytoplasm)
   Genes: LACJE0001_RS04725 or BUE77_RS02570 or LACJE0001_RS01130